Pyrimidine biosynthesis in Propioniciclava coleopterorum HDW11

Genome GCF_011393335.1 (Actinomycetota); 9 of 10 orthologous groups present.

- PyrB, Asparta (COG0540; Hte carbamoyltransferase, catalytic subunit): G7070_RS01340 (WP_166231339.1, 312 aa)
- AllB, Dihydroorotase (COG0044; EC 3.5.2.3): G7070_RS01345 (WP_166231342.1, 420 aa), G7070_RS01520 (WP_246227214.1, 455 aa), G7070_RS19375 (WP_284690953.1, 41 aa)
- PyrD, Dihydroorotate dehydrogenase (COG0167; EC 1.3.5.2): G7070_RS10055 (WP_166233629.1, 336 aa), G7070_RS16335 (WP_166234620.1, 354 aa)
- PyrE, Orotate phosphoribosyltransferase (COG0461; EC 2.4.2.10): G7070_RS10935 (WP_166233767.1, 180 aa)
- PyrF, Orotidine-5'-phosphate decarboxylase (COG0284; EC 4.1.1.23): G7070_RS16330 (WP_166234619.1, 268 aa)
- Adk, Adenylate kinase (COG0563; EC 2.7.4.3): G7070_RS02855 (WP_166231826.1, 194 aa), G7070_RS11570 (WP_206079749.1, 173 aa), G7070_RS15805 (WP_166234533.1, 191 aa)
- PyrH, Uridylate kinase (COG0528; EC 2.7.4.22): G7070_RS13430 (WP_166234159.1, 236 aa)
- Ndk, Nucleoside diphosphate kinase (COG0105; EC 2.7.4.6): G7070_RS01140 (WP_166231244.1, 141 aa)
- PyrG, CTP synthase (UTP-ammonia lyase) (COG0504; EC 6.3.4.2): G7070_RS17060 (WP_166234737.1, 556 aa)
Not found in this genome: PyrC (COG0418)
